A KEGG organism pathway
Organism: Gottfriedia acidiceleris (Prokaryotes > Bacteria > Bacilli > Gottfriedia)
Derived from the reference map by orthology, which does not show that the pathway is active here.

Reaction sequence 1 (genes listed for only part of it)
Step 1: D-Glucose 1-phosphate => dTDP-glucose. dTTP + D-Glucose 1-phosphate <=> Diphosphate + dTDP-glucose (R02328, EC 2.7.7.24). Catalysed by glucose-1-phosphate thymidylyltransferase: rfbA (MY490_02455).
Step 2: dTDP-glucose => dTDP-4-oxo-6-deoxy-D-glucose. Reaction R06513. No gene is listed for this step.
Step 3: dTDP-4-oxo-6-deoxy-D-glucose <=> dTDP-4-dehydro-beta-L-rhamnose (R06514, EC 5.1.3.13). Catalysed by dTDP-4-dehydrorhamnose 3,5-epimerase: rfbC (MY490_02460).
Step 4: dTDP-4-dehydro-beta-L-rhamnose => dTDP-L-rhamnose. dTDP-L-rhamnose + NADP+ <=> dTDP-4-dehydro-beta-L-rhamnose + NADPH + H+ (R02777, EC 1.1.1.133). Catalysed by dTDP-4-dehydrorhamnose reductase: rfbD (MY490_02465).

Name of this pathway: Polyketide sugar unit biosynthesis - Gottfriedia acidiceleris
KEGG pathway gaj00523
Class: Metabolism > Metabolism of terpenoids and polyketides
